# Propanoate metabolism - Agromyces larvae
KEGG pathway alav00640
Organism: Agromyces larvae (Prokaryotes > Bacteria > Actinomycetota > Agromyces)
Derived from the reference map by orthology, which does not show that the pathway is active here.
Class: Metabolism > Carbohydrate metabolism

[Reactions]
- Propanoyl-CoA <=> Propenoyl-CoA. Propanoyl-CoA + Oxygen <=> Propenoyl-CoA + Hydrogen peroxide (R12356, EC 1.3.3.6). Catalysed by acyl-CoA oxidase: MTO99_11285.
- Propenoyl-CoA <=> 3-Hydroxypropionyl-CoA. 3-Hydroxypropionyl-CoA <=> Propenoyl-CoA + H2O (R03045, EC 4.2.1.17). Catalysed by 3-hydroxyacyl-CoA dehydrogenase / enoyl-CoA hydratase / 3-hydroxybutyryl-CoA epimerase: MTO99_12790.
- 3-Oxopropanoate => Acetyl-CoA. 3-Oxopropanoate + CoA + NAD+ <=> Acetyl-CoA + CO2 + NADH + H+ (R00705, EC 1.2.1.18, 1.2.1.27). Catalysed by malonate-semialdehyde dehydrogenase (acetylating) / methylmalonate-semialdehyde dehydrogenase: MTO99_13225.
- 3-Oxopropanoate => Acetyl-CoA. 3-Oxopropanoate + CoA + NADP+ <=> Acetyl-CoA + CO2 + NADPH + H+ (R00706, EC 1.2.1.18). Catalysed by malonate-semialdehyde dehydrogenase (acetylating) / methylmalonate-semialdehyde dehydrogenase: MTO99_13225.
- Propanoyl-CoA => (S)-Methylmalonyl-CoA. ATP + Propanoyl-CoA + HCO3- <=> ADP + Orthophosphate + (S)-Methylmalonyl-CoA (R01859, EC 6.4.1.3). Catalysed by acetyl-CoA/propionyl-CoA/long-chain acyl-CoA carboxylase, biotin carboxylase, biotin carboxyl carrier protein: MTO99_01330; propionyl-CoA/long-chain acyl-CoA carboxylase carboxyl transferase subunit: MTO99_01370.
- 2-Methylcitrate => (Z)-But-2-ene-1,2,3-tricarboxylate. 2-Methylcitrate <=> (Z)-But-2-ene-1,2,3-tricarboxylate + H2O (R04424, EC 4.2.1.79). Catalysed by 2-methylcitrate dehydratase: MTO99_12835, MTO99_15675.
- (2S,3R)-3-Hydroxybutane-1,2,3-tricarboxylate <=> Succinate. (2S,3R)-3-Hydroxybutane-1,2,3-tricarboxylate <=> Pyruvate + Succinate (R00409, EC 4.1.3.30). Catalysed by methylisocitrate lyase: prpB (MTO99_12840), prpB (MTO99_15680).
- Propanoyl-CoA <=> Propionyladenylate. Propionyladenylate + CoA <=> AMP + Propanoyl-CoA (R00926, EC 6.2.1.1). Catalysed by acetyl-CoA synthetase: acs (MTO99_00710), acs (MTO99_13515).
- Propionyladenylate <=> Propanoate. ATP + Propanoate <=> Diphosphate + Propionyladenylate (R01354, EC 6.2.1.1). Catalysed by acetyl-CoA synthetase: acs.
- Propanoyl phosphate <=> Propanoyl-CoA. Propanoyl-CoA + Orthophosphate <=> Propanoyl phosphate + CoA (R00921, EC 2.3.1.8). Catalysed by phosphate acetyltransferase: pta (MTO99_00315).
- 2-Oxobutanoate <=> Propanoyl-CoA. 2-Oxobutanoate + CoA <=> Propanoyl-CoA + Formate (R06987, EC 2.3.1.54). Catalysed by formate C-acetyltransferase: pflB (MTO99_02590).
- Thiamin diphosphate + 2-Oxobutanoate => 2-(alpha-Hydroxypropyl)thiamine diphosphate. 2-Oxobutanoate + Thiamin diphosphate <=> 2-(alpha-Hydroxypropyl)thiamine diphosphate + CO2 (R10996, EC 1.2.4.4). Catalysed by 2-oxoisovalerate dehydrogenase E1 component subunit alpha: pdhA (MTO99_02720), MTO99_14275; 2-oxoisovalerate dehydrogenase E1 component subunit beta: MTO99_02725, MTO99_14270.
- 2-(alpha-Hydroxypropyl)thiamine diphosphate + Enzyme N6-(lipoyl)lysine <=> Enzyme N6-(S-propyldihydrolipoyl)lysine + Thiamin diphosphate (R10997, EC 1.2.4.4). Catalysed by 2-oxoisovalerate dehydrogenase E1 component subunit alpha: pdhA, MTO99_14275; 2-oxoisovalerate dehydrogenase E1 component subunit beta: MTO99_02725, MTO99_14270.
- Enzyme N6-(S-propyldihydrolipoyl)lysine => Enzyme N6-(dihydrolipoyl)lysine + Propanoyl-CoA. Propanoyl-CoA + Enzyme N6-(dihydrolipoyl)lysine <=> CoA + Enzyme N6-(S-propyldihydrolipoyl)lysine (R10998, EC 2.3.1.168). Catalysed by 2-oxoisovalerate dehydrogenase E2 component (dihydrolipoyl transacylase): MTO99_02730, MTO99_14265.
- Enzyme N6-(dihydrolipoyl)lysine => Enzyme N6-(lipoyl)lysine. Enzyme N6-(dihydrolipoyl)lysine + NAD+ <=> Enzyme N6-(lipoyl)lysine + NADH + H+ (R07618, EC 1.8.1.4). Catalysed by dihydrolipoyl dehydrogenase: lpdA (MTO99_04415), lpdA (MTO99_12895).
- Propanoate <=> Propanoyl phosphate. ATP + Propanoate <=> ADP + Propanoyl phosphate (R01353, EC 2.7.2.1). Catalysed by acetate kinase: MTO99_00320.
- beta-Alanine <=> 3-Oxopropanoate. beta-Alanine + 2-Oxoglutarate <=> 3-Oxopropanoate + L-Glutamate (R00908, EC 2.6.1.19). Catalysed by 4-aminobutyrate aminotransferase / (S)-3-amino-2-methylpropionate transaminase / 5-aminovalerate transaminase: gabT (MTO99_02230), gabT (MTO99_17215).
- Acetyl-CoA => Malonyl-CoA. ATP + Acetyl-CoA + HCO3- <=> ADP + Orthophosphate + Malonyl-CoA (R00742, EC 6.4.1.2). Catalysed by acetyl-CoA/propionyl-CoA/long-chain acyl-CoA carboxylase, biotin carboxylase, biotin carboxyl carrier protein: MTO99_01330.
- (S)-Methylmalonate semialdehyde => Propanoyl-CoA. (S)-Methylmalonate semialdehyde + CoA + NAD+ <=> Propanoyl-CoA + CO2 + NADH + H+ (R00935, EC 1.2.1.27). Catalysed by malonate-semialdehyde dehydrogenase (acetylating) / methylmalonate-semialdehyde dehydrogenase: MTO99_13225.
- Succinate <=> Succinyl-CoA. ATP + Succinate + CoA <=> ADP + Orthophosphate + Succinyl-CoA (R00405, EC 6.2.1.5). Catalysed by succinyl-CoA synthetase alpha subunit: sucD (MTO99_10080); succinyl-CoA synthetase beta subunit: sucC (MTO99_10085).
- 2-Hydroxybutanoic acid <=> 2-Oxobutanoate. 2-Hydroxybutanoic acid + NAD+ <=> 2-Oxobutanoate + NADH + H+ (R01000, EC 1.1.1.27). Catalysed by L-lactate dehydrogenase: MTO99_10150.

[Modules complete in this genome]
- Methylcitrate cycle (M00982)
